Clusters of the STRING functional association network
Organism: Juglans regia
Each line gives the genes, then the name.

LOC108981067, LOC108990554, LOC108997764, LOC109001479, LOC109008627 -> Leucine biosynthetic process
LOC108988141, LOC108988568, LOC108991597, LOC109000301, LOC109008373 -> TPP-binding enzyme, conserved site, and Glycosylceramide metabolic process
LOC108980005, LOC108980630, LOC108981100, LOC108982000, LOC108982535, LOC108983088, LOC108995064, LOC108997690, LOC108999582, LOC109002028, LOC109005939, LOC109007614, LOC109007613, LOC109007987, LOC109011054, LOC109011053, LOC109011052, LOC109011056, LOC109012005, LOC109015301, LOC109015592, LOC109016805, LOC109020584, LOC109021406 -> Chorismate biosynthetic process
LOC108980005, LOC108981100, LOC108982000, LOC108982535, LOC108983088, LOC108995064, LOC108997690, LOC108999582, LOC109002028, LOC109005939, LOC109007613, LOC109011054, LOC109011053, LOC109011052, LOC109015301, LOC109020584 -> Chorismate biosynthetic process
LOC108980005, LOC108995064, LOC108997690, LOC108999582, LOC109011054, LOC109011052, LOC109020584 -> Shikimate dehydrogenase substrate binding domain, and Iron-containing alcohol dehydrogenase
LOC108981100, LOC108982000, LOC108982535, LOC109002028, LOC109011053 -> Shikimate kinase, conserved site, and Shikimate dehydrogenase
LOC108979070, LOC108979104, LOC108979746, LOC108980451, LOC108980766, LOC108981408, LOC108982231, LOC108982900, LOC108982946, LOC108983585, LOC108983914, LOC108984717, LOC108985433, LOC108988099, LOC108988513, LOC108989144, LOC108990319, LOC108990431, LOC108990701, LOC108991836, LOC108993245, LOC108993646, LOC108994933, LOC108995063, LOC108995106, LOC108995228, LOC108995369, LOC108995808, LOC108998782, LOC108999249, LOC109004142, LOC109004582, LOC109004862, LOC109005694, LOC109005909, LOC109006417, LOC109007898, LOC109007900, LOC109009016, LOC109010430, LOC109010661, LOC109010851, LOC109011059, LOC109011587, LOC109011855, LOC109012439, LOC109013214, LOC109014380, LOC109015525, LOC109016091, LOC109016781, LOC109017410, LOC109018684, LOC109019583, LOC109020544, LOC109022306 -> Mixed, incl. Nitrogen metabolism, and Ammonia transport
LOC108979070, LOC108979104, LOC108979746, LOC108980451, LOC108980766, LOC108981408, LOC108982231, LOC108982900, LOC108982946, LOC108983585, LOC108983914, LOC108984717, LOC108985433, LOC108988099, LOC108988513, LOC108989144, LOC108990319, LOC108990431, LOC108990701, LOC108991836, LOC108993245, LOC108993646, LOC108995063, LOC108995228, LOC108995808, LOC108998782, LOC108999249, LOC109004142, LOC109004582, LOC109004862, LOC109005694, LOC109005909, LOC109006417, LOC109007898, LOC109007900, LOC109009016, LOC109010430, LOC109011059, LOC109011587, LOC109011855, LOC109012439, LOC109013214, LOC109014380, LOC109015525, LOC109016091, LOC109016781, LOC109017410, LOC109018684, LOC109019583, LOC109022306 -> Mixed, incl. Nitrogen metabolism, and Ammonia transport
LOC108979746, LOC108980451, LOC108981408, LOC108982231, LOC108982900, LOC108983585, LOC108983914, LOC108988099, LOC108988513, LOC108989144, LOC108990701, LOC108991836, LOC108993245, LOC108995063, LOC108995228, LOC108998782, LOC108999249, LOC109004582, LOC109004862, LOC109005909, LOC109007898, LOC109007900, LOC109011059, LOC109011587, LOC109011855, LOC109013214, LOC109014380, LOC109016091, LOC109016781, LOC109017410, LOC109018684, LOC109022306 -> Mixed, incl. Oxidoreductase activity, acting on the CH-NH2 group of donors, NAD or NADP as acceptor, and Ammonia ligase activity
LOC108980451, LOC108981408, LOC108982231, LOC108982900, LOC108983585, LOC108988099, LOC108988513, LOC108990701, LOC108993245, LOC108995063, LOC108995228, LOC108998782, LOC108999249, LOC109004582, LOC109004862, LOC109005909, LOC109007898, LOC109011059, LOC109011587, LOC109011855, LOC109013214, LOC109014380, LOC109016781, LOC109018684, LOC109022306 -> Oxidoreductase activity, acting on the CH-NH2 group of donors, NAD or NADP as acceptor, and Ammonia ligase activity
LOC108981408, LOC108982231, LOC108982900, LOC108983585, LOC108988099, LOC108988513, LOC108990701, LOC108993245, LOC108995063, LOC108995228, LOC108998782, LOC108999249, LOC109004582, LOC109004862, LOC109005909, LOC109007898, LOC109011059, LOC109011587, LOC109013214 -> Oxidoreductase activity, acting on the CH-NH2 group of donors, NAD or NADP as acceptor, and Ammonia ligase activity
LOC108982900, LOC108983585, LOC108988099, LOC108988513, LOC108993245, LOC108995063, LOC108995228, LOC108998782, LOC109004582, LOC109007898, LOC109011587, LOC109013214 -> Oxidoreductase activity, acting on the CH-NH2 group of donors, NAD or NADP as acceptor, and Glutamine synthetase, N-terminal domain
LOC108988099, LOC108988513, LOC108995228, LOC108998782, LOC109007898, LOC109011587 -> Glutamate biosynthetic process, and Ammonia ligase activity
LOC108982900, LOC108983585, LOC108993245, LOC108995063, LOC109004582, LOC109013214 -> Dihydroprymidine dehydrogenase domain II, 4Fe-4S cluster, and Glutamine synthetase, N-terminal domain
LOC108982231, LOC108990701, LOC108999249, LOC109004862, LOC109011059 -> GPR domain, and Ornithine aminotransferase
LOC108980451, LOC109011855, LOC109016781, LOC109018684, LOC109022306 -> NADPH-adrenodoxin reductase activity, and Glutamate synthase (ferredoxin) activity
LOC108979070, LOC108979104, LOC108980766, LOC108982946, LOC108984717, LOC108985433, LOC108990319, LOC108993646, LOC108995808, LOC109004142, LOC109005694, LOC109006417, LOC109009016, LOC109010430, LOC109012439, LOC109015525, LOC109019583 -> Mixed, incl. Nitrate transporter, and Nitrate reductase (NADH) activity
LOC108982946, LOC108990319, LOC109006417, LOC109012439, LOC109015525, LOC109019583 -> Nitrate reductase (NADH) activity, and Nitrite reductase activity
LOC108980766, LOC108993646, LOC108995808, LOC109004142, LOC109005694, LOC109009016, LOC109010430 -> Nitrogen regulatory protein PII, and Ammonia transport
LOC108981024, LOC108983429, LOC108984511, LOC108985234, LOC108986474, LOC108987426, LOC108988347, LOC108989639, LOC108990262, LOC108990440, LOC108992914, LOC108992980, LOC108994071, LOC108994104, LOC108994392, LOC108996366, LOC108997411, LOC108998892, LOC108999705, LOC109001299, LOC109002454, LOC109002458, LOC109002967, LOC109002969, LOC109003912, LOC109005503, LOC109005586, LOC109007360, LOC109008739, LOC109009609, LOC109009639, LOC109009895, LOC109010250, LOC109010645, LOC109010809, LOC109010835, LOC109014873, LOC109015069, LOC109015372, LOC109015548, LOC109015793, LOC109018393, LOC109019356, LOC109020404, LOC109020641, LOC109021367, LOC109022018 -> Arginine metabolic process, and Diaminopimelate metabolic process
LOC108981024, LOC108983429, LOC108984511, LOC108985234, LOC108986474, LOC108988347, LOC108989639, LOC108990262, LOC108990440, LOC108992914, LOC108992980, LOC108994071, LOC108994392, LOC108996366, LOC108997411, LOC108999705, LOC109001299, LOC109002454, LOC109002458, LOC109002967, LOC109002969, LOC109003912, LOC109005503, LOC109005586, LOC109007360, LOC109009609, LOC109009639, LOC109009895, LOC109010250, LOC109010645, LOC109010809, LOC109010835, LOC109014873, LOC109015069, LOC109015372, LOC109015548, LOC109015793, LOC109018393, LOC109019356, LOC109020404, LOC109020641, LOC109021367 -> Arginine metabolic process, and Diaminopimelate metabolic process
LOC108981024, LOC108984511, LOC108986474, LOC108988347, LOC108989639, LOC108990262, LOC108990440, LOC108992914, LOC108992980, LOC108994071, LOC108994392, LOC108996366, LOC108997411, LOC109001299, LOC109002454, LOC109002458, LOC109002967, LOC109002969, LOC109003912, LOC109005503, LOC109005586, LOC109009609, LOC109009639, LOC109009895, LOC109010250, LOC109010645, LOC109010809, LOC109014873, LOC109015372, LOC109015548, LOC109015793, LOC109019356, LOC109020404, LOC109020641, LOC109021367 -> Arginine biosynthetic process, and Diaminopimelate metabolic process
LOC108981024, LOC108984511, LOC108986474, LOC108988347, LOC108989639, LOC108990262, LOC108990440, LOC108992980, LOC108994071, LOC108994392, LOC108996366, LOC108997411, LOC109001299, LOC109002454, LOC109002458, LOC109002967, LOC109003912, LOC109005503, LOC109005586, LOC109009609, LOC109009639, LOC109009895, LOC109010250, LOC109010809, LOC109014873, LOC109015548, LOC109020641 -> Arginine biosynthetic process, and Threonine biosynthetic process
LOC108981024, LOC108984511, LOC108988347, LOC108989639, LOC108990262, LOC108990440, LOC108992980, LOC108994071, LOC108994392, LOC108996366, LOC108997411, LOC109002454, LOC109002458, LOC109003912, LOC109005586, LOC109009609, LOC109009895, LOC109010250, LOC109010809 -> Arginine biosynthetic process, and Aminoacylase activity
LOC108981024, LOC108984511, LOC108989639, LOC108990440, LOC108992980, LOC108994392, LOC108996366, LOC109002454, LOC109002458, LOC109003912, LOC109005586, LOC109009609, LOC109010250 -> Arginine biosynthetic process
LOC108981024, LOC109002454, LOC109002458, LOC109009609, LOC109010250 -> Amino-acid N-acetyltransferase, and Semialdehyde dehydrogenase, NAD-binding
LOC108984511, LOC108989639, LOC108992980, LOC108994392, LOC108996366, LOC109003912 -> Argininosuccinate synthase, and Carbamoyl-phosphate synthase (glutamine-hydrolyzing) activity
LOC108986474, LOC109001299, LOC109005503, LOC109015548, LOC109020641 -> Aspartate kinase activity
LOC108983429, LOC108985234, LOC108999705, LOC109007360, LOC109010835, LOC109015069, LOC109018393 -> Mixed, incl. Arginase family, and Diaminopimelate decarboxylase activity
LOC108988130, LOC108989849, LOC108990335, LOC108990509, LOC108990538, LOC108992773, LOC108993168, LOC108993925, LOC108993933, LOC108997089, LOC108997122, LOC108998921, LOC108998953, LOC109001576, LOC109002332, LOC109005552, LOC109010620, LOC109012088, LOC109021531 -> Alanine, aspartate and glutamate metabolism, and Nitrilase/Cyanide hydratase
LOC108988130, LOC108989849, LOC108990335, LOC108990538, LOC108993925, LOC108993933, LOC108997089, LOC109001576, LOC109002332, LOC109010620, LOC109012088 -> Asparagine biosynthesis, and Peptidase T2, asparaginase 2
LOC108989849, LOC108990538, LOC108993925, LOC108993933, LOC109001576, LOC109002332 -> Asparagine biosynthesis, and Peptidase T2, asparaginase 2
LOC108981880, LOC108995941, LOC108996768, LOC108996780, LOC108996782, LOC108999934, LOC109006357, LOC109010333, LOC109015321, LOC109017338, LOC109020348, LOC109020879, LOC109021452 -> Aminotransferase class-III, and Carbon-nitrogen hydrolase
LOC108981880, LOC108996768, LOC108996782, LOC109010333, LOC109015321, LOC109020879, LOC109021452 -> Mixed, incl. 4-aminobutyrate transaminase activity, and Nitrile hydratase activity
LOC108980581, LOC108981089, LOC108982643, LOC108985953, LOC108986126, LOC108988048, LOC108988346, LOC108989463, LOC108989475, LOC108990489, LOC108992851, LOC108993798, LOC108994524, LOC108996191, LOC108996364, LOC108997474, LOC108997930, LOC108998779, LOC108999916, LOC109000032, LOC109000474, LOC109001407, LOC109002685, LOC109002833, LOC109003782, LOC109005065, LOC109005077, LOC109005080, LOC109005833, LOC109006661, LOC109007288, LOC109008429, LOC109008436, LOC109008648, LOC109011016, LOC109011598, LOC109011698, LOC109011702, LOC109011833, LOC109011873, LOC109011875, LOC109012432, LOC109013151, LOC109013851, LOC109014008, LOC109014839, LOC109015173, LOC109016730, LOC109017046, LOC109017889, LOC109018175, LOC109018273, LOC109018345, LOC109019125, LOC109020650, LOC109021995, LOC109021973 -> Methionine metabolic process, and Cysteine biosynthetic process from serine
LOC108980581, LOC108981089, LOC108985953, LOC108988048, LOC108988346, LOC108989463, LOC108989475, LOC108992851, LOC108993798, LOC108994524, LOC108996191, LOC108996364, LOC108997474, LOC108997930, LOC108998779, LOC108999916, LOC109000032, LOC109000474, LOC109001407, LOC109002685, LOC109002833, LOC109003782, LOC109005065, LOC109005077, LOC109005080, LOC109005833, LOC109006661, LOC109007288, LOC109008429, LOC109008436, LOC109008648, LOC109011016, LOC109011598, LOC109011698, LOC109011702, LOC109011833, LOC109011873, LOC109011875, LOC109012432, LOC109013151, LOC109014008, LOC109014839, LOC109015173, LOC109016730, LOC109017046, LOC109017889, LOC109019125, LOC109021995, LOC109021973 -> Methionine metabolic process, and S-adenosylmethionine metabolic process
LOC108980581, LOC108981089, LOC108985953, LOC108988346, LOC108989475, LOC108993798, LOC108994524, LOC108997474, LOC108997930, LOC108998779, LOC108999916, LOC109000032, LOC109000474, LOC109001407, LOC109002685, LOC109003782, LOC109005065, LOC109005833, LOC109006661, LOC109007288, LOC109008429, LOC109008436, LOC109008648, LOC109011598, LOC109011698, LOC109011702, LOC109011833, LOC109011873, LOC109011875, LOC109012432, LOC109014008, LOC109014839, LOC109015173, LOC109016730, LOC109017889, LOC109019125, LOC109021995, LOC109021973 -> Methionine metabolic process, and S-adenosylmethionine metabolic process
LOC108985953, LOC108988346, LOC108989475, LOC108993798, LOC108994524, LOC108997474, LOC108997930, LOC108998779, LOC108999916, LOC109000474, LOC109001407, LOC109002685, LOC109003782, LOC109005065, LOC109005833, LOC109006661, LOC109007288, LOC109008429, LOC109008436, LOC109008648, LOC109011598, LOC109011698, LOC109011702, LOC109011833, LOC109011873, LOC109012432, LOC109014008, LOC109015173, LOC109016730, LOC109017889, LOC109019125, LOC109021995 -> Methionine metabolic process, and S-adenosylmethionine metabolic process
LOC108985953, LOC108988346, LOC108989475, LOC108993798, LOC108994524, LOC108997474, LOC108997930, LOC108998779, LOC108999916, LOC109000474, LOC109001407, LOC109003782, LOC109005065, LOC109006661, LOC109007288, LOC109008436, LOC109008648, LOC109011598, LOC109011698, LOC109011873, LOC109012432, LOC109014008, LOC109015173, LOC109016730, LOC109017889, LOC109019125 -> Methionine metabolic process, and S-adenosylmethionine metabolic process
LOC108985953, LOC108989475, LOC108997474, LOC108997930, LOC108998779, LOC109001407, LOC109003782, LOC109005065, LOC109006661, LOC109008436, LOC109011598, LOC109011698, LOC109011873, LOC109012432, LOC109017889 -> Methionine biosynthetic process, and Adenosylhomocysteinase-like
